AGORA2 Photorhabdus luminescens BA1: Unassigned
Organism: Photorhabdus luminescens BA1
5 reactions and 3 genes.
Reactions are grouped by the subsystem they have in other AGORA2 strains.

- ATP + H+ + Propionate => Propinol adenylate + Diphosphate in the cytoplasm. Propanoate:CoA ligase (AMP-forming) irreversible, encoded by BA1DRAFT_RS12310.
- Propinol adenylate + CoA <=> AMP + H+ + Propanoyl-CoA in the cytoplasm. Propinol Adenylate:Coa Ligase (AMP-Forming) Ec:6.2.1.17 Ec:6.2.1.1, encoded by BA1DRAFT_RS12310. MetaNetX MNXR5630.
- ATP + D-glycerate => 3-Phospho-D-glycerate + ADP + H+ in the cytoplasm. ATP:(R)-Glycerate 3-Phosphotransferase Ec:2.7.1.31, encoded by BA1DRAFT_RS03180. MetaNetX MNXR2756.
- Isocitrate + NADP+ <=> oxalatosuccinate(3-) + H+ + NADPH in the cytoplasm. Isocitrate:NADP+ Oxidoreductase (Decarboxylating) Ec:1.1.1.42, encoded by BA1DRAFT_RS16740. KEGG R01899; MetaNetX MNXR105340.
- oxalatosuccinate(3-) + H+ => 2-Oxoglutarate + CO2 in the cytoplasm. Oxalosuccinate:NADP+ Oxidoreductase (Decarboxylating) Ec:1.1.1.42, encoded by BA1DRAFT_RS16740. KEGG R00268; MetaNetX MNXR105305.